# O-Antigen nucleotide sugar biosynthesis - Marinomonas posidonica
KEGG pathway mpc00541
Organism: Marinomonas posidonica (Prokaryotes > Bacteria > other Gammaproteobacteria > Marinomonas)
Derived from the reference map by orthology, which does not show that the pathway is active here.
Only part of this genome's gene assignments is listed here.
Class: Metabolism > Glycan biosynthesis and metabolism

## dTDP-L-Rha biosynthesis, Glc-1P => dTDP-L-Rha (module M00793, complete in this genome)
(1) D-Glucose 1-phosphate => dTDP-glucose. Reaction R02328.
(2) dTDP-glucose => dTDP-4-oxo-6-deoxy-D-glucose. dTDP-glucose <=> dTDP-4-oxo-6-deoxy-D-glucose + H2O (R06513, EC 4.2.1.46). Catalysed by dTDP-glucose 4,6-dehydratase: Mar181_0503.
(3) dTDP-4-oxo-6-deoxy-D-glucose <=> dTDP-4-dehydro-beta-L-rhamnose (R06514, EC 5.1.3.13). Catalysed by dTDP-4-dehydrorhamnose 3,5-epimerase: Mar181_0505.
(4) dTDP-4-dehydro-beta-L-rhamnose => dTDP-L-rhamnose. Reaction R02777.

## Further reactions
* UDP-N-acetyl-alpha-D-glucosamine => UDP-2-acetamido-2,6-dideoxy-beta-L-arabino-hexos-4-ulose. UDP-N-acetyl-alpha-D-glucosamine <=> UDP-2-acetamido-2,6-dideoxy-beta-L-arabino-hexos-4-ulose + H2O (R09697, EC 4.2.1.115). Catalysed by UDP-N-acetylglucosamine 4,6-dehydratase: Mar181_2777.
* GDP-mannose => GDP-4-dehydro-6-deoxy-D-mannose. GDP-mannose <=> GDP-4-dehydro-6-deoxy-D-mannose + H2O (R00888, EC 4.2.1.47). Catalysed by GDPmannose 4,6-dehydratase: Mar181_0472.

## Modules complete in this genome
* dTDP-L-Rha biosynthesis, Glc-1P => dTDP-L-Rha (M00793)
